Organism: Erithacus rubecula. Proteins placed by automatic annotation (unreviewed entries).

Sub-pathway: FMN from riboflavin (ATP route)
Step 1 of 1: riboflavin kinase (EC 2.7.1.26). Genes: Rfk (ERIRUB_R06597, A0A7K7GHP5)
  riboflavin + ATP = FMN + ADP + H(+) [RHEA:14357]

Pathway: FMN biosynthesis (cofactor biosynthesis) in Erithacus rubecula.
